Mismatch repair - Corynebacterium incognitum
KEGG pathway cik03430
Organism: Corynebacterium incognitum (Prokaryotes > Bacteria > Actinomycetota > Corynebacterium)
Projected from a reference pathway through KEGG orthologs, so not all of it need apply to this organism.
Only part of this genome's gene assignments is listed here.
Class: Genetic Information Processing > Replication and repair

DNA mismatch repair (MMR) is a highly conserved biological pathway that plays a key role in maintaining genomic stability. MMR corrects DNA mismatches generated during DNA replication, thereby preventing mutations from becoming permanent in dividing cells. MMR also suppresses homologous recombination and was recently shown to play a role in DNA damage signaling. Defects in MMR are associated with genome-wide instability, predisposition to certain types of cancer including HNPCC, resistance to certain chemotherapeutic agents, and abnormalities in meiosis and sterility in mammalian systems. The Escherichia coli MMR pathway has been extensively studied and is well characterized. In E. coli, the mismatch-activated MutS-MutL-ATP complex licenses MutH to incise the nearest unmethylated GATC sequence. UvrD and an exonuclease generate a gap. This gap is filled by pol III and DNA ligase. The GATC sites are then methylated by Dam. Several human MMR proteins have been identified based on their homology to E. coli MMR proteins. These include human homologs of MutS and MutL. Although E. coli MutS and MutL proteins are homodimers, human MutS and MutL homologs are heterodimers. The role of hemimethylated dGATC sites as a signal for strand discrimination is not conserved from E. coli to human. Human MMR is presumed to be nick-directed in vivo, and is thought to discriminate daughter and template strands using a strand-specific nick.

Genes
ligA (H0194_10385): DNA ligase (NAD+) [K01972; EC 6.5.1.2]
dnaE (H0194_01940): DNA polymerase III subunit alpha [K02337; EC 2.7.7.7]
dnaN (H0194_05735): DNA polymerase III subunit beta [K02338; EC 2.7.7.7]
holA (H0194_03035): DNA polymerase III subunit delta [K02340; EC 2.7.7.7]
H0194_09015: UvrD-helicase domain-containing protein [K03657; EC 5.6.2.4]
